# Monobactam biosynthesis - Candidatus Portiera aleyrodidarum BT-B-HRs
KEGG pathway ply00261
Organism: Candidatus Portiera aleyrodidarum BT-B-HRs (Prokaryotes > Bacteria > other Gammaproteobacteria > Portiera)
Projected from a reference pathway through KEGG orthologs, so not all of it need apply to this organism.
Class: Metabolism > Biosynthesis of other secondary metabolites

Monobactams are beta-lactam antibiotics containing a monocyclic beta-lactam nucleus, which is structurally different from penicillin and cephalosporin core structures with another fused ring. This diagram shows biosynthesis of nocardicin A, a naturally occurring monobactam, via the pentapeptide formed by condensation of L-4-hydroxyphenylglycine (L-pHPG), L-arginine and L-serine. Other naturally occurring monobactams are also shown but the biosynthetic pathway is not yet fully characterized. Sulfazecin and other 3-aminomonobactamic acid derivatives are derived from serine or threonine, and tabtoxinine-beta-lactam is a phytotoxin. Aztreonam, a synthetic monobactam originally isolated as SQ 26,180 from Chromobacterium violaceum, is the first clinically used monobactam.

## Reactions
  L-Aspartate => 4-Phospho-L-aspartate. ATP + L-Aspartate <=> ADP + 4-Phospho-L-aspartate (R00480, EC 2.7.2.4). Catalysed by aspartate kinase: C530_224.
  Pyruvate + L-Aspartate 4-semialdehyde => (2S,4S)-4-Hydroxy-2,3,4,5-tetrahydrodipicolinate. L-Aspartate 4-semialdehyde + Pyruvate <=> (2S,4S)-4-Hydroxy-2,3,4,5-tetrahydrodipicolinate + H2O (R10147, EC 4.3.3.7). Catalysed by 4-hydroxy-tetrahydrodipicolinate synthase: C530_141.

## Other genes on the map
  C530_035: Aspartate-semialdehyde dehydrogenase [K00133; EC 1.2.1.11]
